3-deoxy-D-manno-octulosonate biosynthesis in Allochromatium palmeri

Class: Carbohydrate biosynthesis. Proteins placed by automatic annotation (unreviewed entries).

Sub-pathway: 3-deoxy-D-manno-octulosonate from D-ribulose 5-phosphate
Step 2 of 3: 3-deoxy-8-phosphooctulonate synthase (EC 2.5.1.55). Genes: kdsA (GJ668_01850, A0A6N8E6J7)
  D-arabinose 5-phosphate + phosphoenolpyruvate + H2O = 3-deoxy-alpha-D-manno-2-octulosonate-8-phosphate + phosphate [RHEA:14053]
